Organism: Chenopodium quinoa
Source: MapMan bin assignment (PLAZA 5.0)

Genes assigned to this bin (2):
- LOC110736946 (phosphoglycerate mutase-like protein AT74H)
- AUR62005117

MapMan bin: Cellular respiration > glycolysis > cytosolic glycolysis > phosphoglycerate mutase
Identifier: 2.1.1.6
Parent bin: Cellular respiration > glycolysis > cytosolic glycolysis
